Proline biosynthesis in Zhaonella formicivorans K32

Genome GCF_004353525.1 (Clostridia); 4 of 4 orthologous groups present.

- ProB, Glutamate 5-kinase (COG0263; EC 2.7.2.11): EYS13_RS07815 (WP_227767576.1, 378 aa)
- ProA, Gamma-glutamyl phosphate reductase (COG0014; EC 1.2.1.41): EYS13_RS07810 (WP_227767575.1, 417 aa)
- ProC, Pyrroline-5-carboxylate reductase (COG0345; EC 1.5.1.2): EYS13_RS06410 (WP_227767067.1, 269 aa), EYS13_RS09200 (WP_227761963.1, 279 aa)
- OCDMu, Ornithine cyclodeaminase (COG2423; EC 4.3.1.12): EYS13_RS09285 (WP_227761982.1, 329 aa)
